Peptide metabolism in Bifidobacterium choerinum DSM 20434
Subsystem of AGORA2 Bifidobacterium choerinum DSM 20434, a genome-scale metabolic model of Bifidobacterium choerinum DSM 20434, version 2.01. It holds 18 reactions and 2 genes.

1. Hydrolysis of L-alanyl-L-aspartate, EC 3.4.11.23
   L-alanyl-L-aspartate + H2O <-> L-alanine + L-aspartate  (cytosol)
   Genes: K312_RS0100865 or K312_RS0105410

2. Hydrolysis of L-alanyl-L-glutamine, EC 3.4.11.23
   L-alanyl-L-glutamine + H2O <-> L-alanine + L-glutamine  (cytosol)
   Genes: K312_RS0100865 or K312_RS0105410

3. Hydrolysis of L-alanyl-L-glutamate, EC 3.4.11.23
   L-alanyl-L-glutamate + H2O <-> L-alanine + L-glutamate  (cytosol)
   Genes: K312_RS0100865 or K312_RS0105410

4. Hydrolysis of L-alanylglycine, EC 3.4.11.23
   L-alanylglycine + H2O <-> L-alanine + Glycine  (cytosol)
   Genes: K312_RS0100865 or K312_RS0105410

5. Hydrolysis of L-alanyl-L-histidine, EC 3.4.11.23
   L-alanyl-L-histidine + H2O <-> L-alanine + L-histidine  (cytosol)
   Genes: K312_RS0100865 or K312_RS0105410

6. Hydrolysis of L-alanyl-L-leucine, EC 3.4.11.23
   L-alanyl-L-leucine + H2O <-> L-alanine + L-leucine  (cytosol)
   Genes: K312_RS0100865 or K312_RS0105410

7. Hydrolysis of L-alanyl-L-threonine, EC 3.4.11.23
   L-alanyl-L-threonine + H2O <-> L-alanine + L-threonine  (cytosol)
   Genes: K312_RS0100865 or K312_RS0105410

8. Hydrolysis of L-methionyl-L-alanine, EC 3.4.11.23
   H2O + L-methionyl-L-alanine <-> L-alanine + L-methionine  (cytosol)
   Genes: K312_RS0100865 or K312_RS0105410

9. Hydrolysis of Glycyl-L-methionine, EC 3.4.11.23
   Glycyl-L-methionine + H2O <-> Glycine + L-methionine  (cytosol)
   Genes: K312_RS0100865 or K312_RS0105410

10. Hydrolysis of Glycyl-L-asparagine, EC 3.4.11.23
   Glycyl-L-asparagine + H2O <-> L-asparagine + Glycine  (cytosol)
   Genes: K312_RS0100865 or K312_RS0105410

11. Hydrolysis of Glycyl-L-aspartate, EC 3.4.11.23
   Glycyl-L-aspartate + H2O <-> L-aspartate + Glycine  (cytosol)
   Genes: K312_RS0100865 or K312_RS0105410

12. Hydrolysis of Glycyl-L-glutamine, EC 3.4.11.23
   Glycyl-L-glutamine + H2O <-> L-glutamine + Glycine  (cytosol)
   Genes: K312_RS0100865 or K312_RS0105410

13. Hydrolysis of Glycyl-L-glutamate, EC 3.4.11.23
   Glycyl-L-glutamate + H2O <-> L-glutamate + Glycine  (cytosol)
   Genes: K312_RS0100865 or K312_RS0105410

14. Hydrolysis of Glycylleucine, EC 3.4.11.2
   Glycylleucine + H2O <-> Glycine + L-leucine  (cytosol)
   Genes: K312_RS0100865 or K312_RS0105410

15. Hydrolysis of Glycylphenylalanine, EC 3.4.11.2
   Glycylphenylalanine + H2O <-> Glycine + L-phenylalanine  (cytosol)
   Genes: K312_RS0100865 or K312_RS0105410

16. Hydrolysis of Prolylglycine, EC 3.4.13.18
   Glycylproline + H2O <-> Glycine + L-proline  (cytosol)
   Genes: K312_RS0100865 or K312_RS0105410

17. Hydrolysis of Glycyl-L-tyrosine, EC 3.4.11.23
   Glycyl-L-tyrosine + H2O <-> Glycine + L-tyrosine  (cytosol)
   Genes: K312_RS0100865 or K312_RS0105410

18. Gly-Cys aminopeptidase
   Gly-Cys + H2O -> L-cysteine + Glycine  (cytosol)
   Genes: K312_RS0100865 or K312_RS0105410